KBase model GCF_000192845.1: Purine metabolism
Organism: Sphingobacterium sp. 21
50 reactions and 42 genes.
The model file names no subsystems; reactions are grouped by the subsystem or pathway that their identifiers have in BiGG, VMH, KEGG or MetaCyc, so a group may be only a fragment of its pathway.

1. inosine:phosphate alpha-D-ribosyltransferase (rxn01358_c0), EC 2.4.2.1, 2.4.2.15
   Phosphate + Inosine ⇌ HYXN + Ribose 1-phosphate  (cytosol)
   Genes: SPH21_RS16900 and SPH21_RS01700

2. IMP:diphosphate phospho-D-ribosyltransferase (rxn00836_c0), EC 2.4.2.8
   PRPP + HYXN → PPi + H+ + IMP  (cytosol)
   Genes: SPH21_RS06730

3. IMP:L-aspartate ligase (GDP-forming) (rxn00838_c0), EC 6.3.4.4
   GTP + L-Aspartate + IMP → Phosphate + GDP + 2 H+ + Adenylosuccinate  (cytosol)
   Genes: SPH21_RS23300 and SPH21_RS14900

4. N6-(1,2-dicarboxyethyl)AMP AMP-lyase (fumarate-forming) (rxn00800_c0), EC 4.3.2.2
   Adenylosuccinate ⇌ AMP + Fumarate  (cytosol)
   Genes: SPH21_RS18025

5. 1-(5'-Phosphoribosyl)-5-amino-4-(N-succinocarboxamide)-imidazole AMP-lyase (rxn03136_c0), EC 4.3.2.2
   SAICAR ⇌ H+ + Fumarate + AICAR  (cytosol)
   Genes: SPH21_RS18025

6. 10-Formyltetrahydrofolate:5'-phosphoribosyl-5-amino-4-imidazolecarboxamide formyltransferase (rxn03137_c0), EC 2.1.2.3
   10-Formyltetrahydrofolate + AICAR ⇌ Tetrahydrofolate + FAICAR  (cytosol)
   Genes: SPH21_RS11760

7. 10-Formyltetrahydrofolate:5'-phosphoribosylglycinamide formyltransferase (rxn03004_c0), EC 2.1.2.2
   10-Formyltetrahydrofolate + GAR ⇌ H+ + Tetrahydrofolate + N-Formyl-GAR  (cytosol)
   Genes: SPH21_RS11770

8. 5'-Phosphoribosylformylglycinamide:L-glutamine amido-ligase (ADP-forming) (rxn03084_c0), EC 6.3.5.3
   H2O + ATP + L-Glutamine + N-Formyl-GAR → ADP + Phosphate + L-Glutamate + H+ + 5'-Phosphoribosylformylglycinamidine  (cytosol)
   Genes: SPH21_RS19160

9. 2-(Formamido)-N1-(5-phosphoribosyl)acetamidine cyclo-ligase (ADP-forming) (rxn02937_c0), EC 6.3.3.1
   ATP + 5'-Phosphoribosylformylglycinamidine ⇌ ADP + Phosphate + H+ + AIR  (cytosol)
   Genes: SPH21_RS19775

10. IMP 1,2-hydrolase (decyclizing) (rxn00832_c0), EC 2.1.2.3, 3.5.4.10
   H2O + IMP ⇌ FAICAR  (cytosol)
   Genes: SPH21_RS11760

11. IMP:NAD+ oxidoreductase (rxn00834_c0), EC 1.1.1.205
   H2O + NAD + IMP ⇌ NADH + H+ + XMP  (cytosol)
   Genes: SPH21_RS18150 and SPH21_RS22330

12. Xanthosine-5'-phosphate:L-glutamine amido-ligase (AMP-forming) (rxn00917_c0), EC 6.3.5.2
   H2O + ATP + L-Glutamine + XMP → PPi + AMP + L-Glutamate + 3 H+ + GMP  (cytosol)
   Genes: SPH21_RS11025

13. ATP:GMP phosphotransferase (rxn00239_c0), EC 2.7.4.8
   ATP + H+ + GMP ⇌ ADP + GDP  (cytosol)
   Genes: SPH21_RS07470

14. Inosine ribohydrolase (rxn01299_c0), EC 3.2.2.1, 3.2.2.2, 3.2.2.8
   H2O + Inosine ⇌ D-Ribose + HYXN  (cytosol)
   Genes: SPH21_RS04115

15. Adenosine ribohydrolase (rxn00927_c0), EC 3.2.2.1, 3.2.2.7, 3.2.2.8
   H2O + Adenosine ⇌ D-Ribose + Adenine  (cytosol)
   Genes: SPH21_RS04115

16. Xanthosine ribohydrolase (rxn01545_c0), EC 3.2.2.1, 3.2.2.8
   H2O + Xanthosine ⇌ D-Ribose + XAN  (cytosol)
   Genes: SPH21_RS04115

17. Guanosine ribohydrolase (rxn01226_c0), EC 3.2.2.1, 3.2.2.8
   H2O + Guanosine ⇌ D-Ribose + Guanine  (cytosol)
   Genes: SPH21_RS04115

18. guanosine:phosphate alpha-D-ribosyltransferase (rxn01548_c0), EC 2.4.2.1, 2.4.2.15
   Phosphate + Guanosine ⇌ Guanine + Ribose 1-phosphate  (cytosol)
   Genes: SPH21_RS16900 and SPH21_RS01700

19. GMP:diphosphate 5-phospho-alpha-D-ribosyltransferase (rxn00915_c0), EC 2.4.2.22, 2.4.2.7, 2.4.2.8
   PRPP + Guanine → PPi + H+ + GMP  (cytosol)
   Genes: SPH21_RS06730

20. Deoxyguanosine:orthophosphate ribosyltransferase (rxn01446_c0), EC 2.4.2.1, 2.4.2.4
   Phosphate + Deoxyguanosine ⇌ Guanine + deoxyribose-1-phosphate  (cytosol)
   Genes: SPH21_RS16900 and SPH21_RS01700

21. Guanine aminohydrolase (rxn01225_c0), EC 3.5.4.3
   H2O + H+ + Guanine → NH3 + XAN  (cytosol)
   Genes: SPH21_RS16110

22. XMP:pyrophosphate phosphoribosyltransferase (rxn01544_c0), EC 2.4.2.22, 2.4.2.8
   PRPP + XAN → PPi + H+ + XMP  (cytosol)
   Genes: SPH21_RS06730

23. Xanthosine:orthophosphate ribosyltransferase (rxn01649_c0), EC 2.4.2.-, 2.4.2.1
   Phosphate + Xanthosine ⇌ XAN + Ribose 1-phosphate  (cytosol)
   Genes: SPH21_RS16900 and SPH21_RS01700

24. Adenosine:phosphate alpha-D-ribosyltransferase (rxn01138_c0), EC 2.4.2.1
   Phosphate + Adenosine ⇌ Adenine + Ribose 1-phosphate  (cytosol)
   Genes: SPH21_RS16900 and SPH21_RS01700

25. AMP phosphoribohydrolase (rxn00131_c0), EC 3.2.2.4
   H2O + AMP ⇌ ribose-5-phosphate + Adenine  (cytosol)
   Genes: SPH21_RS14565

26. AMP:diphosphate phospho-D-ribosyltransferase (rxn00139_c0), EC 2.4.2.7, 2.4.2.8
   PRPP + Adenine → PPi + AMP + H+  (cytosol)
   Genes: SPH21_RS11070

27. Deoxyadenosine:orthophosphate ribosyltransferase (rxn01859_c0), EC 2.4.2.1
   Phosphate + Deoxyadenosine ⇌ Adenine + deoxyribose-1-phosphate  (cytosol)
   Genes: SPH21_RS16900 and SPH21_RS01700

28. Deoxyinosine:orthophosphate ribosyltransferase (rxn01985_c0), EC 2.4.2.1, 2.4.2.4
   Phosphate + Deoxyinosine ⇌ HYXN + deoxyribose-1-phosphate  (cytosol)
   Genes: SPH21_RS16900 and SPH21_RS01700

29. guanosine-3',5'-bis(diphosphate) 3'-diphosphohydrolase (rxn00242_c0), EC 3.1.7.2
   H2O + Guanosine 3',5'-bis(diphosphate) → PPi + GDP  (cytosol)
   Genes: SPH21_RS14910

30. ATP:AMP phosphotransferase (rxn00097_c0), EC 2.7.4.3
   ATP + AMP + H+ ⇌ 2 ADP  (cytosol)
   Genes: SPH21_RS00370

31. 1-(5-Phospho-D-ribosyl)-5-amino-4-imidazolecarboxylate carboxy-lyase (rxn02938_c0), EC 4.1.1.21
   H+ + 5'-Phosphoribosyl-4-carboxy-5-aminoimidazole → CO2 + AIR  (cytosol)
   Genes: (SPH21_RS15825 and SPH21_RS15820) or SPH21_RS15825 or SPH21_RS15820

32. rxn04457 (rxn04457_c0)
   5-Hydroxy-2-oxo-4-ureido-2,5-dihydro-1H-imidazole-5-carboxylate → CO2 + (R)-Allantoin  (cytosol)

33. 5-phosphoribosylamine:diphosphate phospho-alpha-D-ribosyltransferase (glutamate-amidating) (rxn00790_c0), EC 2.4.2.14
   H2O + L-Glutamine + PRPP → PPi + L-Glutamate + H+ + 5-Phosphoribosylamine  (cytosol)
   Genes: SPH21_RS10895

34. 5-Phospho-D-ribosylamine:glycine ligase (ADP-forming) (rxn02895_c0), EC 6.3.4.13
   ATP + Glycine + 5-Phosphoribosylamine → ADP + Phosphate + H+ + GAR  (cytosol)
   Genes: SPH21_RS07395

35. ATP:GDP phosphotransferase (rxn00237_c0), EC 2.7.4.6
   ATP + GDP ⇌ ADP + GTP  (cytosol)
   Genes: SPH21_RS06100

36. 1-(5-Phosphoribosyl)-5-amino-4-carboxyimidazole:L-aspartate ligase (ADP-forming) (rxn03147_c0), EC 6.3.2.6
   ATP + L-Aspartate + 5'-Phosphoribosyl-4-carboxy-5-aminoimidazole → ADP + Phosphate + H+ + SAICAR  (cytosol)
   Genes: SPH21_RS12545

37. ATP:IDP phosphotransferase (rxn00515_c0), EC 2.7.4.6
   ATP + IDP ⇌ ADP + ITP  (cytosol)
   Genes: SPH21_RS06100

38. ADPribose ribophosphohydrolase (rxn00775_c0), EC 3.6.1.-, 3.6.1.13, 3.6.1.21
   H2O + ADPribose → AMP + 2 H+ + ribose-5-phosphate  (cytosol)
   Genes: SPH21_RS22115 and SPH21_RS10270

39. ATP:deoxyadenosine 5'-phosphotransferase (rxn01508_c0), EC 2.7.1.76
   ATP + Deoxyadenosine ⇌ ADP + H+ + dAMP  (cytosol)
   Genes: SPH21_RS17480

40. ATP:dAMP phosphotransferase (rxn01127_c0), EC 2.7.4.11, 2.7.4.3
   ATP + H+ + dAMP ⇌ ADP + dADP  (cytosol)
   Genes: SPH21_RS00370

41. ATP:dADP phosphotransferase (rxn00839_c0), EC 2.7.4.6
   ATP + dADP ⇌ ADP + dATP  (cytosol)
   Genes: SPH21_RS06100

42. 2'-Deoxyadenosine 5'-diphosphate:oxidized-thioredoxin 2'-oxidoreductase (rxn05231_c0), EC 1.17.4.1
   ADP + trdrd → H2O + dADP + trdox  (cytosol)
   Genes: SPH21_RS01660 or (SPH21_RS14490 and SPH21_RS14485 and SPH21_RS14495) or SPH21_RS01655

43. ATP:sulfate adenylyltransferase (rxn00379_c0), EC 2.7.7.4
   ATP + Sulfate ⇌ PPi + APS  (cytosol)
   Genes: SPH21_RS15910 or SPH21_RS15915

44. ATP:GTP 3'-diphosphotransferase (rxn00303_c0), EC 2.7.6.5
   ATP + GTP ⇌ AMP + 2 H+ + Guanosine 5'-triphosphate,3'-diphosphate  (cytosol)
   Genes: SPH21_RS14910

45. ATP diphosphate-lyase (cyclizing; 3',5'-cyclic-AMP-forming) (rxn00065_c0), EC 4.6.1.1
   ATP → PPi + H+ + cAMP  (cytosol)
   Genes: (SPH21_RS11125 and SPH21_RS21150 and SPH21_RS11135) or (SPH21_RS11125 and SPH21_RS21150 and SPH21_RS11135)

46. 2'-Deoxyguanosine 5'-diphosphate:oxidized-thioredoxin 2'-oxidoreductase (rxn05233_c0), EC 1.17.4.1
   GDP + trdrd → H2O + dGDP + trdox  (cytosol)
   Genes: SPH21_RS01660 or (SPH21_RS14490 and SPH21_RS14485 and SPH21_RS14495) or SPH21_RS01655

47. ATP:(d)GMP phosphotransferase (rxn01509_c0), EC 2.7.4.12, 2.7.4.8
   ATP + H+ + dGMP ⇌ ADP + dGDP  (cytosol)
   Genes: SPH21_RS07470

48. ATP:dGDP phosphotransferase (rxn01353_c0), EC 2.7.4.6
   ATP + dGDP ⇌ ADP + dGTP  (cytosol)
   Genes: SPH21_RS06100

49. dGTP triphosphohydrolase (rxn01352_c0), EC 3.1.5.1
   H2O + dGTP ⇌ Deoxyguanosine + Triphosphate  (cytosol)
   Genes: SPH21_RS07615 and SPH21_RS06150 and SPH21_RS16630

50. ATP:deoxyguanosine 5'-phosphotransferase (rxn01444_c0), EC 2.7.1.113
   ATP + Deoxyguanosine ⇌ ADP + H+ + dGMP  (cytosol)
   Genes: SPH21_RS17480

Genes: SPH21_RS06730, SPH21_RS16900, SPH21_RS01700, SPH21_RS18025, SPH21_RS14910, SPH21_RS00370, SPH21_RS14565, SPH21_RS15825, SPH21_RS15820, SPH21_RS11025, SPH21_RS17480, SPH21_RS04115, SPH21_RS11070, SPH21_RS10895, SPH21_RS06100, SPH21_RS23300, SPH21_RS14900, SPH21_RS07615, SPH21_RS06150, SPH21_RS16630, SPH21_RS07470, SPH21_RS12545, SPH21_RS11760, SPH21_RS22115, SPH21_RS10270, SPH21_RS07395, SPH21_RS01660, SPH21_RS14490, SPH21_RS14485, SPH21_RS14495, SPH21_RS01655, SPH21_RS15910, SPH21_RS15915, SPH21_RS11125, SPH21_RS21150, SPH21_RS11135, SPH21_RS19775, SPH21_RS18150, SPH21_RS22330, SPH21_RS19160, SPH21_RS16110, SPH21_RS11770